Organism: Triticum dicoccoides
Source: MapMan bin assignment (PLAZA 5.0)

Genes assigned to this bin (2):
- LOC119274744 (syndetin-like)
- LOC119338453 (syndetin-like)

MapMan bin: Vesicle trafficking > post-Golgi trafficking > vesicle tethering > GARP/EARP complexes > EARP-specific component Syndetin-like
Identifier: 22.3.4.8.5
Parent bin: Vesicle trafficking > post-Golgi trafficking > vesicle tethering > GARP/EARP complexes
